Myo-inositol biosynthesis in Phtheirospermum japonicum

Class: Polyol metabolism. Proteins placed by automatic annotation (unreviewed entries).

Sub-pathway: myo-inositol from D-glucose 6-phosphate
Step 1 of 2: inositol-3-phosphate synthase (EC 5.5.1.4). Genes: PHJA_001623900 (A0A830CI22), PHJA_002399400 (A0A830D2Y1)
  D-glucose 6-phosphate = 1D-myo-inositol 3-phosphate [RHEA:10716]
Step 2 of 2: inositol-phosphate phosphatase (EC 3.1.3.25). Genes: PHJA_002146100 (A0A830CJP3), PHJA_002126000 (A0A830CLH1), PHJA_002627000 (A0A830D0H2)
  a myo-inositol phosphate + H2O = myo-inositol + phosphate [RHEA:24056]
